L-methionine biosynthesis via de novo pathway in Sphingobium fluviale

Class: Amino-acid biosynthesis. Proteins placed by automatic annotation (unreviewed entries).

Sub-pathway: L-homocysteine from O-succinyl-L-homoserine
Step 1 of 1. Genes: metZ (EQG66_10295, A0A4Q1KFF2)
  O-succinyl-L-homoserine + hydrogen sulfide = L-homocysteine + succinate [RHEA:27826]

Sub-pathway: L-homoserine from L-aspartate
Step 1 of 3: aspartate kinase (EC 2.7.2.4). Genes: EQG66_10765 (A0A4Q1KFN1)
  L-aspartate + ATP = 4-phospho-L-aspartate + ADP [RHEA:23776]
Step 2 of 3: aspartate-semialdehyde dehydrogenase (EC 1.2.1.11). Genes: asd (EQG66_02155, A0A4Q1KMG6)
  L-aspartate 4-semialdehyde + phosphate + NADP(+) = 4-phospho-L-aspartate + NADPH + H(+) [RHEA:24284]

Sub-pathway: O-acetyl-L-homoserine from L-homoserine
Step 1 of 1: homoserine O-acetyltransferase (EC 2.3.1.31). Genes: metXA (EQG66_05810, A0A4V1N3Q3)
  L-homoserine + acetyl-CoA = O-acetyl-L-homoserine + CoA [RHEA:13701]

Not placed at a step:
Other members. Genes: EQG66_12850 (A0A4Q1KES8)
